# Ascorbate and aldarate metabolism - Rubrivivax gelatinosus
KEGG pathway rge00053
Organism: Rubrivivax gelatinosus (Prokaryotes > Bacteria > Betaproteobacteria > Rubrivivax)
Derived from the reference map by orthology, which does not show that the pathway is active here.
Class: Metabolism > Carbohydrate metabolism

UDP-GlcA/GalA biosynthesis, UDP-Glc => UDP-GlcA => UDP-GalA (module M00999, complete in this genome):
1) UDP-glucose => UDP-glucuronate. UDP-glucose + H2O + 2 NAD+ <=> UDP-glucuronate + 2 NADH + 2 H+ (R00286, EC 1.1.1.22). Catalysed by UDPglucose 6-dehydrogenase: ugd (RGE_10850).
2) UDP-glucuronate <=> UDP-D-galacturonate (R01385, EC 5.1.3.6). Catalysed by UDP-glucuronate 4-epimerase: RGE_03970.

Modules complete in this genome:
UDP-GlcA/GalA biosynthesis, UDP-Glc => UDP-GlcA => UDP-GalA (M00999)
